Target: Borcs5
Organism: Rattus norvegicus (translated from human by orthology)
Identifier: B1H257

Regulation collected from pathway and interaction resources:
Foxp3 regulates transcription of Borcs5 [HTRIdb; PMID 20554955]
Binding partners, no direction known: Puf60 [HPRD, IntAct, SPIKE; PMID 16189514, 25416956]